Organism: Natronobacterium gregoryi SP2, genome GCF_000230715.2 (Euryarchaeota); 8 of 11 orthologous groups of one pathway present.

- ThiC, 4-amino-2-methyl-5-hydroxymethylpyrimidine (HMP) synthase ThiC (COG0422; EC 4.1.99.17): NATGR_RS14840 (WP_005580841.1, 468 aa)
- ThiS, Sulfur carrier protein ThiS (COG2104): NATGR_RS07995 (WP_005578541.1, 68 aa)
- ThiE, Thiamine monophosphate synthase (COG0352; EC 2.5.1.3): NATGR_RS07530 (WP_005578737.1, 221 aa)
- ThiI, Adenylyl- and sulfurtransferase ThiI (COG0301; EC 2.8.1.4): NATGR_RS00625 (WP_005579925.1, 392 aa)
- ThiH, 2-iminoacetate synthase ThiH (COG1060; EC 4.1.99.19): NATGR_RS05330 (WP_015233365.1, 457 aa), NATGR_RS05440 (WP_005580681.1, 387 aa)
- ThiL, Thiamine monophosphate kinase (COG0611; EC 2.7.4.16): NATGR_RS11830 (WP_005579552.1, 301 aa)
- ThiM, Hydroxyethylthiazole kinase (COG2145; EC 2.7.1.50): NATGR_RS07535 (WP_005578735.1, 276 aa)
- ThiR, Thiamin biosynthesis enzyme, contains thiamin monophosphate synthase domain (COG1992): NATGR_RS04505 (WP_005581181.1, 299 aa), NATGR_RS12495 (WP_005579715.1, 305 aa)
Not found in this genome: ThiD (COG0351), ThiG (COG2022), ThiN (COG1564)

Pathway or system: Thiamine biosynthesis.
